TRNA-queuosine biosynthesis in Leucobacter triazinivorans

Class: tRNA modification. Proteins placed by automatic annotation (unreviewed entries).

Member: tRNA-guanosine(34) preQ1 transglycosylase (EC 2.4.2.29). Genes: tgt (EVS81_14520, A0A4P6KHW0)
  7-aminomethyl-7-carbaguanine + guanosine(34) in tRNA = 7-aminomethyl-7-carbaguanosine(34) in tRNA + guanine [RHEA:24104]
